One subsystem of EMBL GEMs Cellulophaga lytica DSM 7489, a genome-scale metabolic model of Cellulophaga lytica DSM 7489: 28 reactions and 16 genes.
The model file names no subsystems; reactions are grouped by the subsystem or pathway that their identifiers have in BiGG, VMH, KEGG or MetaCyc, so a group may be only a fragment of its pathway.

1. D-alanine-D-alanine dipeptidase, EC 3.4.13.22
   D-Alanyl-D-alanine + H2O → 2 D-Alanine  (cytosol)
   Genes: CELLY_RS13035 [WP_013622150_1]

2. L-alanyl-gamma-glutamate epimerase, EC 5.1.1.20
   L-alanine-D-glutamate ⇌ L-alanine-L-glutamate  (cytosol)
   Genes: CELLY_RS12590 [WP_013622060_1]

3. L-alanyl-gamma-L-glutamate peptidase, EC 3.4.13.18
   L-alanine-L-glutamate + H2O → L-Alanine + L-Glutamate  (cytosol)
   Genes: CELLY_RS01335 [WP_013619853_1]

4. Murein D,D-endopeptidase (murein5px4p) (periplasm)
   H2O + Two disacharide linked murein units, pentapeptide crosslinked tetrapeptide (A2pm->D-ala) (middle of chain) → Two linked disacharide pentapeptide and tetrapeptide murein units (uncrosslinked, middle of chain)  (periplasm)
   Genes: CELLY_RS12620 [WP_013622066_1]

5. Murein D,D-endopeptidase (murein4px4px4p) (periplasm)
   H2O + Three disacharide linked murein units (tetrapeptide crosslinked tetrapeptide (A2pm->D-ala) & tetrapeptide corsslinked tetrapeptide (A2pm->D-ala)) (middle of chain) → Three disacharide linked murein units (tetrapeptide crosslinked tetrapeptide (A2pm->D-ala), one uncrosslinked tetrapaptide) (middle of chain)  (periplasm)
   Genes: CELLY_RS12620 [WP_013622066_1]

6. Murein lytic transglycosylase (murein4px4p4p) (periplasm)
   Three disacharide linked murein units (tetrapeptide crosslinked tetrapeptide (A2pm->D-ala), one uncrosslinked tetrapaptide) (middle of chain) → N-Acetyl-D-glucosamine(anhydrous)N-Acetylmuramyl-tetrapeptide + Two disacharide linked murein units, tetrapeptide corsslinked tetrapeptide (A2pm->D-ala) (middle of chain)  (periplasm)
   Genes: CELLY_RS06750 [WP_013620914_1]

7. GlcNAc-anhMurNAc tetrapeptide transport in via proton symport (periplasm)
   N-Acetyl-D-glucosamine(anhydrous)N-Acetylmuramyl-tetrapeptide [periplasm] + H+ [periplasm] → N-Acetyl-D-glucosamine(anhydrous)N-Acetylmuramyl-tetrapeptide [cytosol] + H+ [cytosol]

8. N-Acetyl-D-glucosamine(anhydrous)N-Acetylmuramyl-tetrapeptide amidase
   N-Acetyl-D-glucosamine(anhydrous)N-Acetylmuramyl-tetrapeptide + H2O → L-alanine-D-glutamate-meso-2,6-diaminoheptanedioate-D-alanine + N-Acetyl-D-glucosamine(anhydrous)N-Acetylmuramic acid  (cytosol)
   Genes: CELLY_RS13095 [WP_013622162_1]

9. Tetrapeptide L,D-carboxypeptidase
   L-alanine-D-glutamate-meso-2,6-diaminoheptanedioate-D-alanine + H2O → L-alanine-D-glutamate-meso-2,6-diaminoheptanedioate + D-Alanine  (cytosol)
   Genes: CELLY_RS01130 [WP_013619812_1]

10. UDP-N-acetylmuramate:L-alanyl-gamma-D-glutamyl-meso-diaminopimelate ligase
   L-alanine-D-glutamate-meso-2,6-diaminoheptanedioate + ATP + UDP-N-acetylmuramate → ADP + H+ + Phosphate + UDP-N-acetylmuramoyl-L-alanyl-D-gamma-glutamyl-meso-2,6-diaminopimelate  (cytosol)
   Genes: CELLY_RS10660 [WP_013621688_1]

11. UDP-N-acetylmuramate:L-alanyl-gamma-D-glutamyl-meso-diaminopimelate-D-alanine ligase
   L-alanine-D-glutamate-meso-2,6-diaminoheptanedioate-D-alanine + ATP + UDP-N-acetylmuramate → ADP + H+ + Phosphate + UDP-N-acetylmuramoyl-L-alanyl-D-gamma-glutamyl-meso-2,6-diaminopimelate-D-alanine  (cytosol)
   Genes: CELLY_RS10660 [WP_013621688_1]

12. UDP-N-acetylmuramoyl-L-alanyl-D-gamma-glutamyl-meso-2,6-diaminopimelate-D-alanine L,D-carboxypeptidase
   H2O + UDP-N-acetylmuramoyl-L-alanyl-D-gamma-glutamyl-meso-2,6-diaminopimelate-D-alanine → D-Alanine + UDP-N-acetylmuramoyl-L-alanyl-D-gamma-glutamyl-meso-2,6-diaminopimelate  (cytosol)
   Genes: CELLY_RS01130 [WP_013619812_1]

13. N-Acetyl-D-glucosamine(anhydrous)N-Acetylmuramyl beta -1,4-N-acetylglucosaminidase
   N-Acetyl-D-glucosamine(anhydrous)N-Acetylmuramic acid + H2O → N-Acetyl-D-glucosamine + 1,6-anhydrous-N-Acetylmuramate  (cytosol)
   Genes: CELLY_RS01185 [WP_013619823_1]

14. N-acetylglucosamine kinase, EC 2.7.1.59
   N-Acetyl-D-glucosamine + ATP → N-Acetyl-D-glucosamine 6-phosphate + ADP + H+  (cytosol)

15. 1,6-anhydrous-N-Acetylmuramate kinase
   1,6-anhydrous-N-Acetylmuramate + ATP + H2O → N-acetylmuramate 6-phosphate + ADP + H+  (cytosol)
   Genes: CELLY_RS01190 [WP_013619824_1]

16. N-Acetyl-D-glucosamine(anhydrous)N-Acetylmuramyl-tetrapeptide L,D-carboxypeptidase
   N-Acetyl-D-glucosamine(anhydrous)N-Acetylmuramyl-tetrapeptide + H2O → D-Alanine + N-Acetyl-D-glucosamine(anhydrous)N-Acetylmuramyl-tripeptide  (cytosol)
   Genes: CELLY_RS01130 [WP_013619812_1]

17. N-Acetyl-D-glucosamine(anhydrous)N-Acetylmuramyl-tripeptide amidase
   N-Acetyl-D-glucosamine(anhydrous)N-Acetylmuramyl-tripeptide + H2O → L-alanine-D-glutamate-meso-2,6-diaminoheptanedioate + N-Acetyl-D-glucosamine(anhydrous)N-Acetylmuramic acid  (cytosol)
   Genes: CELLY_RS13095 [WP_013622162_1]

18. N-Acetyl-D-glucosamine(anhydrous)N-Acetylmuramyl-tripeptide beta -1,4-N-acetylglucosaminidase
   N-Acetyl-D-glucosamine(anhydrous)N-Acetylmuramyl-tripeptide + H2O → N-Acetyl-D-glucosamine + 1,6-anhydrous-N-Acetylmuramyl-tripeptide  (cytosol)
   Genes: CELLY_RS01185 [WP_013619823_1]

19. Anhydrous-N-Acetylmuramyl-tripeptide amidase
   1,6-anhydrous-N-Acetylmuramyl-tripeptide + H2O → L-alanine-D-glutamate-meso-2,6-diaminoheptanedioate + 1,6-anhydrous-N-Acetylmuramate  (cytosol)
   Genes: CELLY_RS13095 [WP_013622162_1]

20. N-Acetyl-D-glucosamine(anhydrous)N-Acetylmuramyl-tetrapeptide beta -1,4-N-acetylglucosaminidase
   N-Acetyl-D-glucosamine(anhydrous)N-Acetylmuramyl-tetrapeptide + H2O → N-Acetyl-D-glucosamine + 1,6-anhydrous-N-Acetylmuramyl-tetrapeptide  (cytosol)
   Genes: CELLY_RS01185 [WP_013619823_1]

21. Anhydrous-N-Acetylmuramyl-tetrapeptide amidase
   1,6-anhydrous-N-Acetylmuramyl-tetrapeptide + H2O → L-alanine-D-glutamate-meso-2,6-diaminoheptanedioate-D-alanine + 1,6-anhydrous-N-Acetylmuramate  (cytosol)
   Genes: CELLY_RS13095 [WP_013622162_1]

22. Anhydrous-N-Acetylmuramyl-tetrapeptide L,D-carboxypeptidase
   1,6-anhydrous-N-Acetylmuramyl-tetrapeptide + H2O → D-Alanine + 1,6-anhydrous-N-Acetylmuramyl-tripeptide  (cytosol)
   Genes: CELLY_RS01130 [WP_013619812_1]

23. Murein D,D-endopeptidase (murein4px4p) (periplasm)
   H2O + Two disacharide linked murein units, tetrapeptide corsslinked tetrapeptide (A2pm->D-ala) (middle of chain) → Two linked disacharide tetrapeptide murein units (uncrosslinked, middle of chain)  (periplasm)
   Genes: CELLY_RS12620 [WP_013622066_1]

24. Murein lytic transglycosylase (murein4p4p) (periplasm)
   Two linked disacharide tetrapeptide murein units (uncrosslinked, middle of chain) → 2 N-Acetyl-D-glucosamine(anhydrous)N-Acetylmuramyl-tetrapeptide  (periplasm)
   Genes: CELLY_RS06750 [WP_013620914_1]

25. Murein L,D-endopeptidase (murein5px3p) (periplasm)
   H2O + Two disacharide linked murein units, pentapeptide corsslinked tripeptide (A2pm->A2pm) (middle of chain) → Two linked disacharide pentapeptide and tripeptide murein units (uncrosslinked, middle of chain)  (periplasm)
   Genes: CELLY_RS00920 [WP_013619770_1] or CELLY_RS03505 [WP_013620276_1] or CELLY_RS05125 [WP_013620598_1] or CELLY_RS06770 [WP_013620919_1] or CELLY_RS07570 [WP_013621075_1] or CELLY_RS12760 [WP_013622095_1]

26. Murein lytic transglycosylase (murein4p3p) (periplasm)
   Two linked disacharide tetrapeptide and tripeptide murein units (uncrosslinked, middle of chain) → N-Acetyl-D-glucosamine(anhydrous)N-Acetylmuramyl-tripeptide + N-Acetyl-D-glucosamine(anhydrous)N-Acetylmuramyl-tetrapeptide  (periplasm)
   Genes: CELLY_RS06750 [WP_013620914_1]

27. GlcNAc-anhMurNAc tripeptide transport in via proton symport (periplasm)
   N-Acetyl-D-glucosamine(anhydrous)N-Acetylmuramyl-tripeptide [periplasm] + H+ [periplasm] → N-Acetyl-D-glucosamine(anhydrous)N-Acetylmuramyl-tripeptide [cytosol] + H+ [cytosol]

28. Murein lytic transglycosylase (murein3p3p) (periplasm)
   Two linked disacharide tripeptide murein units (uncrosslinked, middle of chain) → 2 N-Acetyl-D-glucosamine(anhydrous)N-Acetylmuramyl-tripeptide  (periplasm)
   Genes: CELLY_RS06750 [WP_013620914_1]

Subsystem: Murein Recycling